Tyrosine metabolism - Proteiniphilum saccharofermentans
KEGG pathway psac00350
Organism: Proteiniphilum saccharofermentans (Prokaryotes > Bacteria > Bacteroidota > Proteiniphilum)
Genes are placed on KEGG's reference pathway by orthology. The organism may not use every step.
Class: Metabolism > Amino acid metabolism

## Reactions
* L-Tyrosine <=> 3-(4-Hydroxyphenyl)pyruvate. L-Tyrosine + 2-Oxoglutarate <=> 3-(4-Hydroxyphenyl)pyruvate + L-Glutamate (R00734, EC 2.6.1.1, 2.6.1.9). Catalysed by aspartate aminotransferase: aatA (PSM36_0428), PSM36_1573; histidinol-phosphate aminotransferase: hisC (PSM36_2101).
* L-Tyrosine <=> Phenol. L-Tyrosine + H2O <=> Phenol + Pyruvate + Ammonia (R00728, EC 4.1.99.2). Catalysed by tyrosine phenol-lyase: PSM36_1292, tpl (PSM36_2654).
* Succinate semialdehyde => Succinate. Succinate semialdehyde + NAD+ + H2O <=> Succinate + NADH + H+ (R00713, EC 1.2.1.16). Catalysed by succinate-semialdehyde dehydrogenase / glutarate-semialdehyde dehydrogenase: ssdA (PSM36_2849).
* Succinate semialdehyde => Succinate. Succinate semialdehyde + NADP+ + H2O <=> Succinate + NADPH + H+ (R00714, EC 1.2.1.16, 1.2.1.79). Catalysed by succinate-semialdehyde dehydrogenase / glutarate-semialdehyde dehydrogenase: ssdA.
